AGORA2 Corynebacterium variabile DSM 44702: Purine synthesis
Organism: Corynebacterium variabile DSM 44702
12 reactions and 13 genes.

reaction | equation | compartment | EC | gene rule | PMID
ADSL1r: adenylsuccinate lyase | N6-(1,2-Dicarboxyethyl)-AMP <-> AMP + Fumarate | cytosol | 4.3.2.2 | CVAR_RS02915 | -
ADSL2r: adenylosuccinate lyase | (S)-2-[5-Amino-1-(5-phospho-D-ribosyl)imidazole-4-carboxamido]succinate <-> 5-Amino-1-(5-Phospho-D-ribosyl)imidazole-4-carboxamide + Fumarate | cytosol | 4.3.2.2 | CVAR_RS02915 | -
AICART: Phosphoribosylaminoimidazolecarboxamide Formyltransferase | 10-Formyltetrahydrofolate + 5-Amino-1-(5-Phospho-D-ribosyl)imidazole-4-carboxamide <-> 5-Formamido-1-(5-phospho-D-ribosyl)imidazole-4-carboxamide + 5,6,7,8-Tetrahydrofolate | cytosol | 2.1.2.3 | CVAR_RS10995 and CVAR_RS10995 | -
IMPC: IMP Cyclohydrolase | H2O + IMP <-> 5-Formamido-1-(5-phospho-D-ribosyl)imidazole-4-carboxamide | cytosol | 2.1.2.3, 3.5.4.10 | CVAR_RS10995 and CVAR_RS10995 | -
GLUPRT: Glutamine Phosphoribosyldiphosphate Amidotransferase | L-glutamine + H2O + 5-Phospho-alpha-D-ribose 1-diphosphate -> L-glutamate + Diphosphate + 5-Phospho-beta-D-ribosylamine | cytosol | 2.4.2.14 | CVAR_RS12190 | -
PRAGS: phosphoribosylglycinamide synthetase | ATP + Glycine + 5-Phospho-beta-D-ribosylamine -> ADP + N1-(5-Phospho-D-ribosyl)glycinamide + H+ + phosphate | cytosol | 6.3.4.13 | CVAR_RS02880 | -
GARFTi: phosphoribosylglycinamide formyltransferase, irreversible | 10-Formyltetrahydrofolate + N1-(5-Phospho-D-ribosyl)glycinamide -> N2-Formyl-N1-(5-phospho-D-ribosyl)glycinamide + H+ + 5,6,7,8-Tetrahydrofolate | cytosol | 2.1.2.2 | CVAR_RS11000 | -
PRFGS: Phosphoribosylformylglycinamidine Synthase | ATP + N2-Formyl-N1-(5-phospho-D-ribosyl)glycinamide + L-glutamine + H2O -> ADP + 2-(Formamido)-N1-(5-phospho-D-ribosyl)acetamidine + L-glutamate + H+ + phosphate | cytosol | 6.3.5.3 | CVAR_RS03000 and CVAR_RS02995 and CVAR_RS02990 | -
PRAIS: phosphoribosylaminoimidazole synthase | ATP + 2-(Formamido)-N1-(5-phospho-D-ribosyl)acetamidine -> ADP + 5-amino-1-(5-phospho-D-ribosyl)imidazole + 2 H+ + phosphate | cytosol | 6.3.3.1 | CVAR_RS03025 | -
AIRC4: Phosphoribosylaminoimidazole carboxylase | 5-amino-1-(5-phospho-D-ribosyl)imidazole + ATP + Bicarbonate -> 5-amino-1-(5-phospho-D-ribosyl)imidazole-4-carboxylate + ADP + H+ + phosphate | cytosol | 4.1.1.21 | CVAR_RS11490 and CVAR_RS11485 | -
PRASCSi: phosphoribosylaminoimidazolesuccinocarboxamide synthase | 5-amino-1-(5-phospho-D-ribosyl)imidazole-4-carboxylate + L-aspartate + ATP -> (S)-2-[5-Amino-1-(5-phospho-D-ribosyl)imidazole-4-carboxamido]succinate + ADP + H+ + phosphate | cytosol | 6.3.2.6 | CVAR_RS02975 | -
GART: GAR transformylase-T | ATP + Formate + N1-(5-Phospho-D-ribosyl)glycinamide -> ADP + N2-Formyl-N1-(5-phospho-D-ribosyl)glycinamide + H+ + phosphate | cytosol | 2.1.2.- | CVAR_RS02305 | -

Genes: CVAR_RS02915, CVAR_RS10995, CVAR_RS11490, CVAR_RS11485, CVAR_RS11000, CVAR_RS02305, CVAR_RS12190, CVAR_RS02880, CVAR_RS03025, CVAR_RS02975, CVAR_RS03000, CVAR_RS02995, CVAR_RS02990